Pathway: Ribosome biogenesis in eukaryotes - Chamaea fasciata (wrentit)
KEGG pathway cfai03008
Organism: Chamaea fasciata (wrentit) (Eukaryotes > Animals > Birds > Passeriformes)
Projected from a reference pathway through KEGG orthologs, so not all of it need apply to this organism.
Only part of this genome's gene assignments is listed here.
Class: Genetic Information Processing > Translation

Ribosomes are the cellular factories responsible for making proteins. In eukaryotes, ribosome biogenesis involves the production and correct assembly of four rRNAs and about 80 ribosomal proteins. It requires hundreds of factors not present in the mature particle. In the absence of these proteins, ribosome biogenesis is stalled and cell growth is terminated even under optimal growth conditions. The primary pre-rRNA transcript is assembled into the 90S pre-ribosome, which contains both 40S and 60S assembly factors. Within this complex, the pre-rRNA is cleaved. pre-60S ribosomes are subjected to several sequential processing steps in the nucleoplasm involving numerous assembly intermediates before it is exported to the cytoplasm and matured into the 60S ribosomal subunit. The pre-40S ribosome is matured to the small ribosomal subunit in the cytoplasm by cleavage.

Genes:
  136304338: 28S ribosomal RNA [K01982]
  136304353: 5.8S ribosomal RNA [K01986]
  EIF6 (136298462): translation initiation factor 6 [K03264]
  POP5 (136298848): ribonuclease P/MRP protein subunit POP5 [K03537; EC 3.1.26.5]
  POP4 (136296140): ribonuclease P protein subunit POP4 [K03538; EC 3.1.26.5]
  DROSHA (136291465): ribonuclease III [K03685; EC 3.1.26.3]
  GTPBP4 (136299157): nucleolar GTP-binding protein [K06943]
  RIOK1 (136292281): RIO kinase 1 [K07178; EC 2.7.11.1]
  RIOK2 (136288571): RIO kinase 2 [K07179; EC 2.7.11.1]
  NMD3 (136295234): 60S ribosomal export protein NMD3 [K07562]
  NHP2 (136297226): H/ACA ribonucleoprotein complex subunit 2 [K11129]
  DKC1 (136300364): H/ACA ribonucleoprotein complex subunit 4 [K11131; EC 5.4.99.-]
  NOB1 (136296030): RNA-binding protein NOB1 [K11883]
  XRN1 (136295035): 5'-3' exoribonuclease 1 [K12618; EC 3.1.13.-]
  XRN2 (136286436): 5'-3' exoribonuclease 2 [K12619; EC 3.1.13.-]
  SNU13 (136289631): U4/U6 small nuclear ribonucleoprotein SNU13 [K12845]
  REXO2 (136300860): oligoribonuclease [K13288; EC 3.1.-.-]
  136305994: nuclear RNA export factor [K14284]
  NXT2 (136300244): NTF2-related export protein 1/2 [K14285]
  XPO1 (136286369): exportin-1 [K14290]
  RPP25 (136296919): ribonucleases P/MRP protein subunit RPP25 [K14525; EC 3.1.26.5]
  EFL1 (136296972): ribosome assembly protein 1 [K14536; EC 3.6.5.-]
  GNL2 (136301549): nuclear GTP-binding protein [K14537]
  LSG1 (136295067): large subunit GTPase 1 [K14539; EC 3.6.1.-]
  NOL6 (136288116): U3 small nucleolar RNA-associated protein 22 [K14544]
  WDR43 (136286487): U3 small nucleolar RNA-associated protein 5 [K14546]
  UTP15 (136288031): U3 small nucleolar RNA-associated protein 15 [K14549]
  WDR75 (136293143): NET1-associated nuclear protein 1 (U3 small nucleolar RNA-associated protein 17) [K14552]
  UTP18 (136299240): U3 small nucleolar RNA-associated protein 18 [K14553]
  WDR36 (136289053): U3 small nucleolar RNA-associated protein 21 [K14554]
  TBL3 (136297703): U3 small nucleolar RNA-associated protein 13 [K14555]
  WDR3 (136284971): U3 small nucleolar RNA-associated protein 12 [K14556]
  MPHOSPH10 (136296895): U3 small nucleolar RNA-associated protein MPP10 [K14559]
  IMP3 (136287368): U3 small nucleolar ribonucleoprotein protein IMP3 [K14560]
  136305444: LOW QUALITY PROTEIN: rRNA 2'-O-methyltransferase fibrillarin-like [K14563; EC 2.1.1.-]
  NOP56 (136290829): nucleolar protein 56 [K14564]
  NOP58 (136293218): nucleolar protein 58 [K14565]
  FCF1 (136291779): U3 small nucleolar RNA-associated protein 24 [K14566]
  BMS1 (136294085): ribosome biogenesis protein BMS1 [K14569]
  REXO5 (136297904): RNA exonuclease [K14570; EC 3.1.-.-]
  REXO1 (136302085): RNA exonuclease [K14570; EC 3.1.-.-]
  NVL (136286525): ribosome biogenesis ATPase [K14571]
  SBDS (136300076): ribosome maturation protein SDO1 [K14574]
  AFG2A (136291517): ATPase family gene 2 protein homolog A [K14575]
  AK6 (136288971): adenylate kinase [K18532; EC 2.7.4.3]
